Organism: Lactuca sativa
Source: MapMan bin assignment (PLAZA 5.0)

Genes assigned to this bin (1):
- Lsat_1_v5_gn_4_170001

MapMan bin: Photosynthesis > photophosphorylation > ATP synthase complex > assembly > assembly factor (BFA1)
Identifier: 1.1.9.3.2
Parent bin: Photosynthesis > photophosphorylation > ATP synthase complex > assembly
